Ubiquinone and other terpenoid-quinone biosynthesis in Selenomonadaceae bacterium UBA2829 (metagenomic species pangenome msp_0994)
Subsystem of Gut microbiome atlas model msp_0994, a genome-scale metabolic model of Selenomonadaceae bacterium UBA2829 (metagenomic species pangenome msp_0994). It holds 5 reactions.
The model file names no subsystems; reactions are grouped by the subsystem or pathway that their identifiers have in BiGG, VMH, KEGG or MetaCyc, so a group may be only a fragment of its pathway.

1. L-Tyrosine:2-oxoglutarate aminotransferase (rxn00527), EC 2.6.1.1, 2.6.1.1, 2.6.1.9, 2.6.1.5, 2.6.1.57, 2.6.1.9
   2-Oxoglutarate + L-Tyrosine ⇌ L-Glutamate + p-hydroxyphenylpyruvate  (cytosol)

2. Hydroxybenzoate octaprenyltransferase (rxn03893), EC 2.5.1.-
   4-Hydroxybenzoate + Farnesylfarnesylgeraniol → PPi + 3-Octaprenyl-4-hydroxybenzoate  (cytosol)

3. Octaprenyl-hydroxybenzoate decarboxylase (rxn03393), EC 4.1.1.-
   H+ + 3-Octaprenyl-4-hydroxybenzoate → CO2 + 2-Octaprenylphenol  (cytosol)

4. rxn05024, EC 4.1.3.36
   H+ + Succinylbenzoyl-CoA → H2O + 1,4-Dihydroxy-2-naphthoyl-CoA  (cytosol)

5. rxn11642, EC 4.1.1.-
   CO2 + 2-Polyprenylphenol ⇌ H+ + 4-Hydroxy-3-polyprenylbenzoate  (cytosol)